L-threonine biosynthesis in Paucilactobacillus wasatchensis

Class: Amino-acid biosynthesis. Proteins placed by automatic annotation (unreviewed entries).

Sub-pathway: L-threonine from L-aspartate
Step 1 of 5: aspartate kinase (EC 2.7.2.4). Genes: lysC (WDC_0131, A0A0D1A8Q3)
  L-aspartate + ATP = 4-phospho-L-aspartate + ADP [RHEA:23776]
Step 2 of 5: aspartate-semialdehyde dehydrogenase (EC 1.2.1.11). Genes: asd (WDC_0718, A0A0D0YWN0)
  L-aspartate 4-semialdehyde + phosphate + NADP(+) = 4-phospho-L-aspartate + NADPH + H(+) [RHEA:24284]
Step 3 of 5: homoserine dehydrogenase (EC 1.1.1.3). Genes: thrA (WDC_0435, A0A0D0Y6T0)
  L-homoserine + NADP(+) = L-aspartate 4-semialdehyde + NADPH + H(+) [RHEA:15761]
Step 4 of 5: homoserine kinase (EC 2.7.1.39). Genes: thrB (WDC_0436, A0A0D0YXP0)
  L-homoserine + ATP = O-phospho-L-homoserine + ADP + H(+) [RHEA:13985]
